LPS core biosynthesis in Dickeya poaceiphila

Class: Bacterial outer membrane biogenesis. Proteins placed by automatic annotation (unreviewed entries).

Member: ADP-glyceromanno-heptose 6-epimerase (EC 5.1.3.20). Genes: rfaD (Dpoa569_0003779, A0A5B8IBX0)
  ADP-D-glycero-beta-D-manno-heptose = ADP-L-glycero-beta-D-manno-heptose [RHEA:17577]
Member: D-glycero-beta-D-manno-heptose 1-phosphate adenylyltransferase (EC 2.7.7.70); D-glycero-beta-D-manno-heptose-7-phosphate kinase (EC 2.7.1.167). Genes: hldE (Dpoa569_0000792, A0A5B8I174)
  D-glycero-beta-D-manno-heptose 1-phosphate + ATP + H(+) = ADP-D-glycero-beta-D-manno-heptose + diphosphate [RHEA:27465]
  D-glycero-beta-D-manno-heptose 7-phosphate + ATP = D-glycero-beta-D-manno-heptose 1,7-bisphosphate + ADP + H(+) [RHEA:27473]
Member: lipid IVA 3-deoxy-D-manno-octulosonic acid transferase (EC 2.4.99.12); (Kdo)-lipid IVA 3-deoxy-D-manno-octulosonic acid transferase (EC 2.4.99.13). Genes: Dpoa569_0003790 (A0A5B8IC57)
  lipid IVA (E. coli) + CMP-3-deoxy-beta-D-manno-octulosonate = alpha-Kdo-(2->6)-lipid IVA (E. coli) + CMP + H(+) [RHEA:28066]
  alpha-Kdo-(2->6)-lipid IVA (E. coli) + CMP-3-deoxy-beta-D-manno-octulosonate = alpha-Kdo-(2->4)-alpha-Kdo-(2->6)-lipid IVA (E. coli) + CMP + H(+) [RHEA:28062]
